Secondary metabolism > terpenoids > methylerythritol phosphate (MEP) pathway > 4-diphosphocytidyl-2-C-methyl-D-erythritol kinase
Zoysia japonica ssp. nagirizaki, MapMan bin assignment (PLAZA 5.0)

Identifier: 9.1.2.5
Parent bin: Secondary metabolism > terpenoids > methylerythritol phosphate (MEP) pathway

Genes assigned to this bin (1):
- Zjn_sc00009.1.g09330.1.sm.mkhc
